Pathway: Cysteine and methionine metabolism - Paracoccus fistulariae
KEGG pathway pfis00270
Organism: Paracoccus fistulariae (Prokaryotes > Bacteria > Alphaproteobacteria > Paracoccus)
The steps and any description are KEGG's general ones. This genome's genes are matched to them by orthology.
Only part of this genome's gene assignments is listed here.
Class: Metabolism > Amino acid metabolism

Cysteine and methionine are sulfur-containing amino acids. Cysteine is synthesized from serine through different pathways in different organism groups. In bacteria and plants, cysteine is converted from serine (via acetylserine) by transfer of hydrogen sulfide. In animals, methionine-derived homocysteine is used as sulfur source and its condensation product with serine (cystathionine) is converted to cysteine. Cysteine is metabolized to pyruvate in multiple routes. Methionine is an essential amino acid, which animals cannot synthesize. In bacteria and plants, methionine is synthesized from aspartate. S-Adenosylmethionine (SAM), synthesized from methionine and ATP, is a methyl group donor in many important transfer reactions including DNA methylation for regulation of gene expression. SAM may also be used to regenerate methionine in the methionine salvage pathway.

Reactions:
- 5'-Methylthioadenosine => S-Methyl-5-thio-D-ribose 1-phosphate. 5'-Methylthioadenosine + Orthophosphate <=> Adenine + S-Methyl-5-thio-D-ribose 1-phosphate (R01402, EC 2.4.2.28). Catalysed by purine-nucleoside/S-methyl-5'-thioadenosine phosphorylase / adenosine deaminase: pgeF (JHX87_00695).
- L-Homocysteine => L-Methionine. 5-Methyltetrahydrofolate + L-Homocysteine <=> Tetrahydrofolate + L-Methionine (R00946, EC 2.1.1.13). Catalysed by 5-methyltetrahydrofolate--homocysteine methyltransferase: metH (JHX87_03965).
- S-Adenosyl-L-methionine => S-Adenosyl-L-homocysteine. S-Adenosyl-L-methionine + DNA cytosine <=> S-Adenosyl-L-homocysteine + 5-Methylcytosine in DNA (R04858, EC 2.1.1.37). Catalysed by DNA (cytosine-5)-methyltransferase 1: JHX87_08340.
- L-Serine <=> O-Acetyl-L-serine. L-Serine + Acetyl-CoA <=> O-Acetyl-L-serine + CoA (R00586, EC 2.3.1.30). Catalysed by serine O-acetyltransferase: cysE (JHX87_01475), JHX87_02960.
- (S)-2-Aminobutanoate => gamma-L-Glutamyl-L-2-aminobutyrate. ATP + L-Glutamate + (S)-2-Aminobutanoate <=> ADP + Orthophosphate + gamma-L-Glutamyl-L-2-aminobutyrate (R10993, EC 6.3.2.2). Catalysed by glutamate---cysteine ligase: JHX87_10680.
- O-Succinyl-L-homoserine => L-Homocysteine. O-Succinyl-L-homoserine + Hydrogen sulfide <=> L-Homocysteine + Succinate (R01288, EC 2.5.1.-). Catalysed by O-succinylhomoserine sulfhydrylase: metZ (JHX87_15005).
- 3-Sulfino-L-alanine => 3-Sulfinylpyruvate. 3-Sulfino-L-alanine + 2-Oxoglutarate <=> 3-Sulfinylpyruvate + L-Glutamate (R02619, EC 2.6.1.1). Catalysed by aspartate aminotransferase: JHX87_13495.
- Mercaptopyruvate => Pyruvate. Mercaptopyruvate + Thioredoxin <=> Hydrogen sulfide + Pyruvate + Thioredoxin disulfide (R03105, EC 2.8.1.2). Catalysed by thiosulfate/3-mercaptopyruvate sulfurtransferase: sseA (JHX87_13490).
- L-Cysteine <=> Mercaptopyruvate. L-Cysteine + 2-Oxoglutarate <=> Mercaptopyruvate + Glutamate (R00896, EC 2.6.1.1). Catalysed by aspartate aminotransferase: JHX87_13495.
- L-Cysteate <=> 3-Sulfopyruvate. L-Cysteate + 2-Oxoglutarate <=> 3-Sulfopyruvate + L-Glutamate (R02433, EC 2.6.1.1). Catalysed by aspartate aminotransferase: JHX87_13495.
- L-Serine => Dehydroalanine. L-Serine <=> Dehydroalanine + H2O (R00590, EC 4.3.1.17). Catalysed by L-serine dehydratase: JHX87_04930.
- O-Phospho-L-serine <=> 3-Phosphonooxypyruvate. O-Phospho-L-serine + 2-Oxoglutarate <=> 3-Phosphonooxypyruvate + L-Glutamate (R04173, EC 2.6.1.52). Catalysed by phosphoserine aminotransferase: JHX87_11730.
- 3-Phosphonooxypyruvate <=> 3-Phospho-D-glycerate. 3-Phospho-D-glycerate + NAD+ <=> 3-Phosphonooxypyruvate + NADH + H+ (R01513, EC 1.1.1.95). Catalysed by D-3-phosphoglycerate dehydrogenase / 2-oxoglutarate reductase: JHX87_11735.
- (2R)-3-Sulfolactate <=> 3-Sulfopyruvate. (2R)-3-Sulfolactate + NAD+ <=> 3-Sulfopyruvate + NADH + H+ (R07136, EC 1.1.1.37). Catalysed by malate dehydrogenase: mdh (JHX87_05230).

Modules complete in this genome:
- Cysteine biosynthesis, serine => cysteine (M00021)
